Various types of N-glycan biosynthesis - Bombus terrestris (buff-tailed bumblebee)
KEGG pathway bter00513
Organism: Bombus terrestris (buff-tailed bumblebee) (Eukaryotes > Animals > Insects > Hymenoptera)
Derived from the reference map by orthology, which does not show that the pathway is active here.
Class: Metabolism > Glycan biosynthesis and metabolism

Reactions:
  (Glc)3 (GlcNAc)2 (Man)9 (PP-Dol)1 + Protein asparagine => Dolichyl diphosphate + (Glc)3 (GlcNAc)2 (Man)9 (Asn)1. Protein asparagine + G00008 <=> Dolichyl diphosphate + G00009 (R05976, EC 2.4.99.18). Catalysed by dolichyl-diphosphooligosaccharide---protein glycosyltransferase: Stt3B (100647181), Stt3A (100650853); dolichyl-diphosphooligosaccharide---protein glycosyltransferase subunit 1 (ribophorin I): Rpn1 (105666025); dolichyl-diphosphooligosaccharide---protein glycosyltransferase subunit 2 (ribophorin II): OstDelta (100642495); dolichyl-diphosphooligosaccharide---protein glycosyltransferase subunit DAD1/OST2: Dad1 (100648186); dolichyl-diphosphooligosaccharide---protein glycosyltransferase subunit DDOST/WBP1: Ost48 (100648117); dolichyl-diphosphooligosaccharide---protein glycosyltransferase subunit MAGT1/TUSC3: Ostgamma (100647725); oligosaccharyltransferase complex subunit OSTC: 100650741.
  (GlcNAc)2 (Man)9 (Asn)1 => (GlcNAc)2 (Man)8 (Asn)1. H2O + G00011 <=> D-Mannose + G10694 (R06722, EC 3.2.1.209). Catalysed by endoplasmic reticulum Man9GlcNAc2 1,2-alpha-mannosidase: alpha-Man-Ib (100651817).
  (GlcNAc)2 (Man)8 (Asn)1 => (GlcNAc)2 (Man)5 (Asn)1. G10694 + 3 H2O <=> G00012 + 3 D-Mannose (R12479, EC 3.2.1.113). Catalysed by mannosyl-oligosaccharide alpha-1,2-mannosidase: alpha-Man-Ia (100646409).
  (GlcNAc)2 (Man)5 (Asn)1 => (GlcNAc)3 (Man)5 (Asn)1. UDP-N-acetyl-D-glucosamine + G00012 <=> UDP + G00013 (R05983, EC 2.4.1.101). Catalysed by alpha-1,3-mannosyl-glycoprotein beta-1,2-N-acetylglucosaminyltransferase: Mgat1 (100644833).
  (GlcNAc)3 (Man)5 (Asn)1 => (GlcNAc)3 (Man)3 (Asn)1. G00013 + 2 H2O <=> G00014 + 2 alpha-D-Mannose (R05984, EC 3.2.1.114). Catalysed by alpha-mannosidase II: alpha-Man-IIa (100646824).
  (GlcNAc)3 (Man)3 (Asn)1 => (GlcNAc)4 (Man)3 (Asn)1. UDP-N-acetyl-D-glucosamine + G00014 <=> UDP + G00015 (R05985, EC 2.4.1.143). Catalysed by alpha-1,6-mannosyl-glycoprotein beta-1,2-N-acetylglucosaminyltransferase: Mgat2 (100648803).
  (GlcNAc)4 (Man)3 (Asn)1 => Core fucose. GDP-L-fucose + G00015 <=> GDP + Core fucose (R05988, EC 2.4.1.68). Catalysed by glycoprotein 6-alpha-L-fucosyltransferase: FucT6 (100648217).
  (GlcNAc)4 (Man)3 (Xyl)1 (Asn)1 => (GlcNAc)4 (LFuc)1 (Man)3 (Xyl)1 (Asn)1. GDP-L-fucose + G00179 <=> GDP + G13056 (R09318, EC 2.4.1.214). Catalysed by glycoprotein 3-alpha-L-fucosyltransferase: FucTA (100642198).
  (GlcNAc)3 (Man)3 (Asn)1 => (GlcNAc)3 (LFuc)1 (Man)3 (Asn)1. GDP-L-fucose + G00014 <=> GDP + G10770 (R09319, EC 2.4.1.68). Catalysed by glycoprotein 6-alpha-L-fucosyltransferase: FucT6.
  (Gal)1 (GlcNAc)3 (LFuc)1 (Man)3 (Asn)1 => (Gal)1 (GlcNAc)2 (LFuc)1 (Man)3 (Asn)1. G13057 + H2O <=> N-Acetyl-D-glucosamine + G13058 (R09323, EC 3.2.1.52). Catalysed by hexosaminidase: 100646200, 105666614.
  (Gal)1 (GlcNAc)2 (LFuc)1 (Man)3 (Asn)1 => (Gal)1 (GlcNAc)2 (LFuc)2 (Man)3 (Asn)1. GDP-L-fucose + G13058 <=> GDP + G13059 (R09324, EC 2.4.1.-). Catalysed by alpha-1,3-fucosyltransferase: FucTC (100642235).
  (GlcNAc)3 (LFuc)1 (Man)3 (Asn)1 => (GlcNAc)3 (LFuc)2 (Man)3. GDP-L-fucose + G10770 <=> GDP + G05477 (R11318, EC 2.4.1.214). Catalysed by glycoprotein 3-alpha-L-fucosyltransferase: FucTA.
  (GlcNAc)3 (LFuc)2 (Man)3 => (GlcNAc)2 (LFuc)2 (Man)3 (Asn)1. G05477 + H2O <=> G10920 + N-Acetyl-D-glucosamine (R11317, EC 3.2.1.52). Catalysed by beta-hexosaminidase Fdl: fdl (100645012).
  UDP-N-acetyl-D-glucosamine + N-Acetyl-D-glucosaminyldiphosphodolichol <=> UDP + N,N'-Chitobiosyldiphosphodolichol (R05970, EC 2.4.1.141). Catalysed by beta-1,4-N-acetylglucosaminyltransferase: Alg13 (100642563).
  GDP-D-mannose + N,N'-Chitobiosyldiphosphodolichol <=> GDP + G00003 (R05972, EC 2.4.1.142). Catalysed by beta-1,4-mannosyltransferase: Alg1 (100651652).
  GDP-D-mannose + G00003 <=> GDP + G00004 (R05973, EC 2.4.1.132). Catalysed by alpha-1,3/alpha-1,6-mannosyltransferase: Alg2 (100647541).
  UDP-N-acetyl-D-glucosamine + G00015 <=> UDP + G00020 (R05987, EC 2.4.1.145). Catalysed by alpha-1,3-mannosylglycoprotein beta-1,4-N-acetylglucosaminyltransferase A/B: Mgat4a (100648137).
  G00005 + GDP-D-mannose <=> G10526 + GDP (R06127, EC 2.4.1.131). Catalysed by alpha-1,2-mannosyltransferase: Alg11 (100642267).
  G10526 + GDP-D-mannose <=> G00006 + GDP (R06128, EC 2.4.1.131). Catalysed by alpha-1,2-mannosyltransferase: Alg11.
  GDP-D-mannose + G00004 <=> GDP + G00005 (R06238, EC 2.4.1.257). Catalysed by alpha-1,3/alpha-1,6-mannosyltransferase: Alg2.
  Dolichyl phosphate D-mannose + G00006 <=> Dolichyl phosphate + G10595 (R06258, EC 2.4.1.258). Catalysed by alpha-1,3-mannosyltransferase: Alg3 (100643648).
  Dolichyl phosphate D-mannose + G10596 <=> Dolichyl phosphate + G10597 (R06260, EC 2.4.1.260). Catalysed by alpha-1,6-mannosyltransferase: Alg12 (105665616).
  Dolichyl phosphate D-mannose + G10597 <=> Dolichyl phosphate + G00007 (R06261, EC 2.4.1.261). Catalysed by alpha-1,2-mannosyltransferase: Alg9 (100642493).

Interactions and regulation (reference wiring, genes placed by orthology):
  alpha-Man-Ib is linked to alpha-Man-Ia (relation type not given).
  alpha-Man-Ia is linked to Mgat1 (relation type not given).
  Mgat1 is linked to alpha-Man-IIa (relation type not given).
  alpha-Man-IIa is linked to Mgat2 (relation type not given).
  FucTA is linked to Hexo1/100649144 [HEXA_B] (relation type not given).

Other genes on the map:
  100649144: beta-hexosaminidase subunit beta [K12373; EC 3.2.1.52]
  Hexo1 (100647854): chitooligosaccharidolytic beta-N-acetylglucosaminidase [K12373; EC 3.2.1.52]

Modules complete in this genome:
  N-glycosylation by oligosaccharyltransferase (M00072)
